A KEGG organism pathway
Organism: Salmo salar (Atlantic salmon) (Eukaryotes > Animals > Fishes > other Teleostei)
Derived from the reference map by orthology, which does not show that the pathway is active here.

## Genes
106604641: DNA-directed RNA polymerase II subunit RPB2 [K03010; EC 2.7.7.6]
rpb2 (100380395): DNA-directed RNA polymerase II subunit RPB2 [K03010; EC 2.7.7.6]
polr2a (106577550): DNA-directed RNA polymerase II subunit RPB1 [K03006; EC 2.7.7.6]
106608676: DNA-directed RNA polymerase II subunit RPB1-like [K03006; EC 2.7.7.6]
polr2c (100196851): polymerase (RNA) II (DNA directed) polypeptide C [K03011]
106603417: DNA-directed RNA polymerase II subunit RPB11-a-like [K03008]
polr2j (106567670): DNA-directed RNA polymerase II subunit RPB11-a [K03008]
106612892: DNA-directed RNA polymerase II subunit RPB4 [K03012]
rpb4 (100286604): DNA-directed RNA polymerase II subunit RPB4 [K03012]
RPB7 (106604162): DNA-directed RNA polymerase II subunit RPB7-like [K03015]
RPB7 (106612273): DNA-directed RNA polymerase II subunit RPB7 [K03015]
polr2m (100195472): RNA polymerase II subunit M [K21987]
polr3b (100380642): RNA polymerase III subunit B [K03021; EC 2.7.7.6]
polr3a (106577378): RNA polymerase III subunit A [K03018; EC 2.7.7.6]
polr1d (100196195): DNA-directed RNA polymerases I and III subunit RPAC2 [K03020]
106576959: DNA-directed RNA polymerases I and III subunit RPAC1-like [K03027]
rpac1 (100195797): DNA-directed RNA polymerases I and III subunit RPAC1 [K03027]
106605815: DNA-directed RNA polymerase III subunit RPC3-like [K03023]
106605790: DNA-directed RNA polymerase III subunit RPC3-like [K03023]
106577402: DNA-directed RNA polymerase III subunit RPC4-like [K03026]
rpc4 (100195199): DNA-directed RNA polymerase III subunit RPC4 [K03026]
106595144: uncharacterized LOC106595144 [K03026]
106585611: DNA-directed RNA polymerase III subunit RPC4-like [K03026]
polr3e (106609017): RNA polymerase III subunit E [K14721]
106589521: DNA-directed RNA polymerase III subunit RPC5-like [K14721]
106584899: DNA-directed RNA polymerase III subunit RPC6-like [K03025]
polr3f (100286519): RNA polymerase III subunit F [K03025]
106580193: DNA-directed RNA polymerase III subunit RPC7-like [K03024]
polr3g (106580161): DNA-directed RNA polymerase III subunit RPC7-like [K03024]
rpc7l (100286569): DNA-directed RNA polymerase III subunit RPC7-like [K03024]
polr3gl (100194515): polymerase (RNA) III (DNA directed) polypeptide G like [K03024]
106588561: DNA-directed RNA polymerase III subunit RPC7-like [K03024]
106601238: DNA-directed RNA polymerase III subunit RPC8-like [K03022]
rpc8 (100195965): DNA-directed RNA polymerase III subunit RPC8 [K03022]
106596215: DNA-directed RNA polymerase III subunit RPC8-like [K03022]
crcp (106602839): CGRP receptor component [K25304]
RPC10 (106601092): DNA-directed RNA polymerase III subunit RPC10 [K03019]
RPC10 (106607366): DNA-directed RNA polymerase III subunit RPC10 [K03019]
polr1b (106576804): RNA polymerase I subunit B [K03002; EC 2.7.7.6]
polr1a (106611963): RNA polymerase I subunit A [K02999; EC 2.7.7.6]
polr1h (100195898): zinc ribbon domain containing 1 [K03000]
polr1g (106612698): DNA-directed RNA polymerase I subunit RPA34-like [K25436]
106580747: DNA-directed RNA polymerase I subunit RPA34-like [K25436]
polr1f (100286627): TWIST neighbor [K03004]
RPAB1 (106569462): DNA-directed RNA polymerases I, II, and III subunit RPABC1 [K03013]
polr2eb (106573578): DNA-directed RNA polymerases I, II, and III subunit RPABC1-like [K03013]
RPAB2 (106601222): DNA-directed RNA polymerases I, II, and III subunit RPABC2 [K03014]
RPAB2 (106607142): DNA-directed RNA polymerases I, II, and III subunit RPABC2-like [K03014]
polr2h (100286712): RNA polymerase II subunit H [K03016]
RPAB4 (106570789): DNA-directed RNA polymerases I, II, and III subunit RPABC4-like [K03009]
RPAB4 (106589136): DNA-directed RNA polymerases I, II, and III subunit RPABC4 [K03009]
RPAB5 (106562324): DNA-directed RNA polymerases I, II, and III subunit RPABC5 [K03007]
polr2l (106587512): DNA-directed RNA polymerases I, II, and III subunit RPABC5 [K03007]

Name of this pathway: RNA polymerase - Salmo salar (Atlantic salmon)
KEGG pathway sasa03020
Class: Genetic Information Processing > Transcription
